Tricarboxylic acid cycle in Celeribacter baekdonensis B30

Class: Carbohydrate metabolism. Proteins placed by automatic annotation (unreviewed entries).

Sub-pathway: isocitrate from oxaloacetate
Step 1 of 2: citrate synthase (unknown stereospecificity) (EC 2.3.3.16); citrate (Si)-synthase (EC 2.3.3.1). Genes: B30_07756 (K2IRJ1)
  oxaloacetate + acetyl-CoA + H2O = citrate + CoA + H(+) [RHEA:16845]
Step 2 of 2: aconitate hydratase (EC 4.2.1.3); 2-methylisocitrate dehydratase (EC 4.2.1.99). Genes: B30_07466 (K2JCM9)
  citrate = D-threo-isocitrate [RHEA:10336]
  (2S,3R)-3-hydroxybutane-1,2,3-tricarboxylate = 2-methyl-cis-aconitate + H2O [RHEA:17941]

Sub-pathway: succinate from succinyl-CoA (ligase route)
Step 1 of 1: succinate--CoA ligase (ADP-forming) (EC 6.2.1.5); succinate--CoA ligase (GDP-forming) (EC 6.2.1.4). Genes: sucD (B30_16998, K2IG40)
  succinate + ATP + CoA = succinyl-CoA + ADP + phosphate [RHEA:17661]
  GTP + succinate + CoA = succinyl-CoA + GDP + phosphate [RHEA:22120]
Step 1 of 1: succinate--CoA ligase (ADP-forming) (EC 6.2.1.5); succinate--CoA ligase (GDP-forming) (EC 6.2.1.4); malate--CoA ligase (EC 6.2.1.9). Genes: sucC (B30_16993, K2JV27)
  succinate + ATP + CoA = succinyl-CoA + ADP + phosphate [RHEA:17661]
  GTP + succinate + CoA = succinyl-CoA + GDP + phosphate [RHEA:22120]
  (S)-malate + ATP + CoA = (S)-malyl-CoA + ADP + phosphate [RHEA:26193]

Sub-pathway: fumarate from succinate (eukaryal route)
Step 1 of 1: succinate dehydrogenase (EC 1.3.5.1). Genes: sdhA (B30_16933, K2J1Q9), sdhB (B30_16928, K2J2G5)
  a quinone + succinate = fumarate + a quinol [RHEA:40523]

Sub-pathway: (S)-malate from fumarate
Step 1 of 1: fumarate hydratase (EC 4.2.1.2). Genes: fumC (B30_06241, K2JBT3)
  (S)-malate = fumarate + H2O [RHEA:12460]
